Organism: Zea mays CML228
Source: MaizeGDB_E2P2_CML228 E2P2 pathway table (computationally predicted pathway/genome database)

Steps:
1. formate + NAD+ => CO2 + NADH (EC 1.17.1.9)
   enzyme: formate dehydrogenase, encoded by Zm00022ab390990, Zm00022ab413140, Zm00022ab444540

Genes (3): Zm00022ab390990, Zm00022ab413140, Zm00022ab444540

The pathway described above is: formate oxidation to CO2

Identifier: PWY-1881
Pathway class: C1 Compound Utilization and Assimilation; Chemoautotrophic Energy Metabolism
Evidence in the reference record: computational
